L-serine biosynthesis in Paracoccus thiocyanatus

Class: Amino-acid biosynthesis. Proteins placed by automatic annotation (unreviewed entries).

Sub-pathway: L-serine from 3-phospho-D-glycerate
Step 1 of 3: phosphoglycerate dehydrogenase (EC 1.1.1.95); 2-oxoglutarate reductase (EC 1.1.1.399). Genes: DIE28_00395 (A0A3D8PI67)
  (2R)-3-phosphoglycerate + NAD(+) = 3-phosphooxypyruvate + NADH + H(+) [RHEA:12641]
  (R)-2-hydroxyglutarate + NAD(+) = 2-oxoglutarate + NADH + H(+) [RHEA:49612]
Step 2 of 3: phosphoserine transaminase (EC 2.6.1.52). Genes: DIE28_00390 (A0A3D8PFS4)
  O-phospho-L-serine + 2-oxoglutarate = 3-phosphooxypyruvate + L-glutamate [RHEA:14329]
Step 3 of 3: phosphoserine phosphatase (EC 3.1.3.3). Genes: serB (DIE28_00385, A0A3D8PHH1)
  O-phospho-L-serine + H2O = L-serine + phosphate [RHEA:21208]
  O-phospho-D-serine + H2O = D-serine + phosphate [RHEA:24873]
